Pathway: Caffeine metabolism - Uncinocarpus reesii
KEGG pathway ure00232
Organism: Uncinocarpus reesii (Eukaryotes > Fungi > Ascomycetes > Eurotiomycetes)
Projected from a reference pathway through KEGG orthologs, so not all of it need apply to this organism.
Class: Metabolism > Biosynthesis of other secondary metabolites

Reactions:
  1-Methylxanthine => 1-Methyluric acid. 1-Methylxanthine + H2O + Oxygen <=> 1-Methyluric acid + Hydrogen peroxide (R07942, EC 1.17.3.2). Catalysed by xanthine dehydrogenase/oxidase: UREG_05104.
  1,3,7-Trimethyluric acid => 3,6,8-Trimethylallantoin. 1,3,7-Trimethyluric acid + Oxygen + 2 H2O <=> 3,6,8-Trimethylallantoin + CO2 + Hydrogen peroxide (R07981, EC 1.7.3.3). Catalysed by urate oxidase: UREG_01592.
  1,7-Dimethylxanthine => 1,7-Dimethyluric acid. 1,7-Dimethylxanthine + Oxygen + H2O <=> 1,7-Dimethyluric acid + Hydrogen peroxide (R07977, EC 1.17.3.2). Catalysed by xanthine dehydrogenase/oxidase: UREG_05104.
  Theobromine => 3,7-Dimethyluric acid. Theobromine + H2O + Oxygen <=> 3,7-Dimethyluric acid + Hydrogen peroxide (R07978, EC 1.17.3.2). Catalysed by xanthine dehydrogenase/oxidase: UREG_05104.
  7-Methylxanthine => 7-Methyluric acid. 7-Methylxanthine + Oxygen + H2O <=> 7-Methyluric acid + Hydrogen peroxide (R07979, EC 1.17.3.2). Catalysed by xanthine dehydrogenase/oxidase: UREG_05104.
